phaeogem Laminaria digitata MALE: L-arginine degradation II (AST pathway)
Organism: Laminaria digitata
3 reactions and 7 genes.

1. succinyl-CoA:L-arginine N2-succinyltransferase
   L-arginine + succinyl-CoA => H+ + N2-succinyl-L-arginine + coenzyme A  (cytosol)
   Genes: L_digitata_M_contig118602_1_1

2. N-succinyl-L-glutamate 5-semialdehyde:NAD+ oxidoreductase
   N2-succinyl-L-glutamate 5-semialdehyde + NAD+ + H2O => N2-succinylglutamate + NADH + 2 H+  (cytosol)
   Genes: (L_digitata_M_contig97917_1_1 and L_digitata_M_contig153078_1_1) or (L_digitata_M_contig109075_1_1) or (L_digitata_M_contig46734_1_1) or (L_digitata_M_contig120519_1_1)

3. N-succinyl-L-glutamate amidohydrolase
   N2-succinylglutamate + H2O => L-glutamate + succinate  (cytosol)
   Genes: L_digitata_M_contig70156_2_1